Aflatoxin biosynthesis in Marinomonas sp. (strain MWYL1)
Subsystem of Path2Models BMID000000141885, a genome-scale metabolic model of Marinomonas sp. (strain MWYL1). It holds 1 reaction and 4 genes.
The model assigns no subsystems; reactions are grouped by the KEGG pathway of their KEGG reaction, so a group may be only a fragment of its pathway. Arrows are two-way because the pipeline did not curate directions.

reaction | equation | compartment | EC | gene rule | PMID
MNXR358_i: Acetyl-CoA:carbon-dioxide ligase (ADP-forming) | H(+) + malonyl-CoA(5-) + ADP + phosphate ⇌ acetyl-CoA(4-) + ATP + bicarbonate | intracellular | 6.4.1.2 | Mmwyl1_1288 or Mmwyl1_2044 or Mmwyl1_2981 or Mmwyl1_2982 | -

Genes: Mmwyl1_1288, Mmwyl1_2044, Mmwyl1_2981, Mmwyl1_2982